Pathway: Peroxisome - Arachis duranensis
KEGG pathway adu04146
Organism: Arachis duranensis (Eukaryotes > Plants > Eudicots > Pea family)
Derived from the reference map by orthology, which does not show that the pathway is active here.
Only part of this genome's gene assignments is listed here.
Class: Cellular Processes > Transport and catabolism

Peroxisomes are essential organelles that play a key role in redox signalling and lipid homeostasis. They contribute to many crucial metabolic processes such as fatty acid oxidation, biosynthesis of ether lipids and free radical detoxification. The biogenesis of peroxisomes starts with the early peroxins PEX3, PEX16 and PEX19 and proceeds via several steps. The import of membrane proteins into peroxisomes needs PEX19 for recognition, targeting and insertion via docking at PEX3. Matrix proteins in the cytosol are recognized by peroxisomal targeting signals (PTS) and transported to the docking complex at the peroxisomal membrane. Peroxisomes' deficiencies lead to severe and often fatal inherited peroxisomal disorders (PD). PDs are usually classified in two groups. The first group is disorders of peroxisome biogenesis which include Zellweger syndrome, and the second group is single peroxisomal enzyme deficiencies.

Interactions and regulation (reference wiring, genes placed by orthology)
Key: -> activation, -| inhibition, => induced expression, =| repressed expression, --- binding, -+- dissociation, ..> indirect effect, -/- lost interaction, ... state change.
107484001 [PEX1] is linked to 107492507 [PEX6] (relation type not given)
107468347 [PEX7] is linked to 107491531 [PEX5] (relation type not given)
107491531 [PEX5] is linked to 107463937 [PEX14]/107491695 [PEX14] (relation type not given)
107461409 [PEX13] is linked to 107463937 [PEX14]/107491695 [PEX14] (relation type not given)

Genes
107457966: isocitrate dehydrogenase [NADP] [K00031; EC 1.1.1.42]
107458905: isocitrate dehydrogenase [NADP] [K00031; EC 1.1.1.42]
107490063: isocitrate dehydrogenase [NADP] [K00031; EC 1.1.1.42]
107461425: xanthine dehydrogenase 1 isoform X1 [K00106; EC 1.17.1.4, 1.17.3.2]
107475147: acyl-coenzyme A oxidase 4, peroxisomal [K00232; EC 1.3.3.6]
107478067: acyl-coenzyme A oxidase 3, peroxisomal [K00232; EC 1.3.3.6]
107480518: acyl-coenzyme A oxidase 2, peroxisomal [K00232; EC 1.3.3.6]
107485650: peroxisomal acyl-coenzyme A oxidase 1 [K00232; EC 1.3.3.6]
107487486: peroxisomal acyl-coenzyme A oxidase 1 [K00232; EC 1.3.3.6]
107463083: probable sarcosine oxidase [K00306; EC 1.5.3.1, 1.5.3.7]
107466059: probable sarcosine oxidase [K00306; EC 1.5.3.1, 1.5.3.7]
107484164: phytanoyl-CoA dioxygenase [K00477; EC 1.14.11.18]
107496470: serine--glyoxylate aminotransferase [K00830; EC 2.6.1.44, 2.6.1.45, 2.6.1.51]
107495366: mevalonate kinase isoform X1 [K00869; EC 2.7.1.36]
107468164: uncharacterized protein LOC107468164 isoform X2 [K01578; EC 4.1.1.9]
107471415: uncharacterized protein LOC107471415 isoform X1 [K01640; EC 4.1.3.4]
107486746: uncharacterized protein LOC107486746 isoform X1 [K01640; EC 4.1.3.4]
107496658: hydroxymethylglutaryl-CoA lyase, mitochondrial [K01640; EC 4.1.3.4]
107459009: long chain acyl-CoA synthetase 9, chloroplastic [K01897; EC 6.2.1.3]
107460730: long chain acyl-CoA synthetase 9, chloroplastic-like [K01897; EC 6.2.1.3]
107464754: long chain acyl-CoA synthetase 8 [K01897; EC 6.2.1.3]
107464963: long chain acyl-CoA synthetase 1 [K01897; EC 6.2.1.3]
107467068: long chain acyl-CoA synthetase 6, peroxisomal [K01897; EC 6.2.1.3]
107471891: probable CoA ligase CCL6 [K01897; EC 6.2.1.3]
107476724: probable CoA ligase CCL6 [K01897; EC 6.2.1.3]
107479767: long chain acyl-CoA synthetase 5 [K01897; EC 6.2.1.3]
107482390: probable acyl-activating enzyme 16, chloroplastic isoform X1 [K01897; EC 6.2.1.3]
107488325: long chain acyl-CoA synthetase 4 [K01897; EC 6.2.1.3]
107488527: LOW QUALITY PROTEIN: long chain acyl-CoA synthetase 6, peroxisomal [K01897; EC 6.2.1.3]
107492365: long chain acyl-CoA synthetase 1 isoform X2 [K01897; EC 6.2.1.3]
107469811: nudix hydrolase 19, chloroplastic [K03426; EC 3.6.1.22]
107460207: catalase isozyme 1 [K03781; EC 1.11.1.6]
107460209: catalase [K03781; EC 1.11.1.6]
107463113: superoxide dismutase [Fe], chloroplastic [K04564; EC 1.15.1.1]
107470221: superoxide dismutase [Mn], mitochondrial [K04564; EC 1.15.1.1]
107488770: superoxide dismutase [Fe] 3, chloroplastic isoform X1 [K04564; EC 1.15.1.1]
107461888: LOW QUALITY PROTEIN: superoxide dismutase [Cu-Zn], chloroplastic [K04565; EC 1.15.1.1]
107471880: superoxide dismutase [Cu-Zn] 2 isoform X1 [K04565; EC 1.15.1.1]
107476456: superoxide dismutase [Cu-Zn], chloroplastic [K04565; EC 1.15.1.1]
107484184: superoxide dismutase [Cu-Zn], chloroplastic-like [K04565; EC 1.15.1.1]
107492082: superoxide dismutase [Cu-Zn] [K04565; EC 1.15.1.1]
127744198: LOW QUALITY PROTEIN: superoxide dismutase [Cu-Zn], chloroplastic-like [K04565; EC 1.15.1.1]
107459885: peroxin-2 [K06664; EC 2.3.2.27, 2.3.2.36]
107474314: LOW QUALITY PROTEIN: 3-ketoacyl-CoA thiolase 2, peroxisomal-like [K07513; EC 2.3.1.16]
107474842: LOW QUALITY PROTEIN: 3-ketoacyl CoA thiolase 1, peroxisomal [K07513; EC 2.3.1.16]
107474927: 3-ketoacyl CoA thiolase 1, peroxisomal-like [K07513; EC 2.3.1.16]
107492180: uncharacterized protein LOC107492180 [K08726; EC 3.3.2.10, 3.1.3.76]
107459742: glycolate oxidase 1 isoform X1 [K11517; EC 1.1.3.15]
107468147: glycolate oxidase 1 isoform X1 [K11517; EC 1.1.3.15]
107468148: glycolate oxidase isoform X1 [K11517; EC 1.1.3.15]
107482016: glycolate oxidase 1 [K11517; EC 1.1.3.15]
107489982: 2-hydroxyacyl-CoA lyase [K12261; EC 4.1.2.63]
107458788: delta(3,5)-Delta(2,4)-dienoyl-CoA isomerase, peroxisomal-like [K12663; EC 5.3.3.21]
107461773: delta(3,5)-Delta(2,4)-dienoyl-CoA isomerase, peroxisomal-like [K12663; EC 5.3.3.21]
107467677: delta(3,5)-Delta(2,4)-dienoyl-CoA isomerase, peroxisomal [K12663; EC 5.3.3.21]
107474293: delta(3,5)-Delta(2,4)-dienoyl-CoA isomerase, peroxisomal-like [K12663; EC 5.3.3.21]
107478393: peroxisomal 2,4-dienoyl-CoA reductase [(3E)-enoyl-CoA-producing] [K13237; EC 1.3.1.124]
107475754: peroxin-16 [K13335]
107488881: peroxisome biogenesis protein 3-2 [K13336]
107460091: peroxin-19 [K13337]
107484001: LOW QUALITY PROTEIN: peroxisome biogenesis protein 1 [K13338; EC 3.6.4.-]
107492507: peroxisome biogenesis protein 6 [K13339; EC 3.6.4.-]
107468347: peroxin-7 [K13341]
107491531: peroxisome biogenesis protein 5 [K13342]
107463937: peroxisomal membrane protein PEX14 isoform X1 [K13343]
107491695: peroxisomal membrane protein PEX14 isoform X1 [K13343]
107461409: peroxin-13 [K13344]
107492016: peroxin-12 [K13345]
107471460: peroxin-10 [K13346; EC 2.3.2.27]
107470991: uncharacterized protein LOC107470991 [K13348]
107467033: peroxisomal adenine nucleotide carrier 1 [K13354]
107459927: alcohol-forming fatty acyl-CoA reductase-like [K13356; EC 1.2.1.84]
107461784: probable fatty acyl-CoA reductase 4 [K13356; EC 1.2.1.84]
107461872: fatty acyl-CoA reductase 3 [K13356; EC 1.2.1.84]
107461900: probable fatty acyl-CoA reductase 4 [K13356; EC 1.2.1.84]
107461901: fatty acyl-CoA reductase 3 [K13356; EC 1.2.1.84]
107474801: fatty acyl-CoA reductase 3-like [K13356; EC 1.2.1.84]
107475987: fatty acyl-CoA reductase 2, chloroplastic [K13356; EC 1.2.1.84]
107476124: fatty acyl-CoA reductase 2, chloroplastic [K13356; EC 1.2.1.84]
107476516: fatty acyl-CoA reductase 3 isoform X1 [K13356; EC 1.2.1.84]
107477636: alcohol-forming fatty acyl-CoA reductase-like [K13356; EC 1.2.1.84]
107477637: fatty acyl-CoA reductase 3-like [K13356; EC 1.2.1.84]
107477669: alcohol-forming fatty acyl-CoA reductase-like [K13356; EC 1.2.1.84]
107492607: fatty acyl-CoA reductase 2, chloroplastic-like [K13356; EC 1.2.1.84]
107495292: fatty acyl-CoA reductase 3-like [K13356; EC 1.2.1.84]
107495327: fatty acyl-CoA reductase 3 [K13356; EC 1.2.1.84]
127739737: fatty acyl-CoA reductase 3-like [K13356; EC 1.2.1.84]
127744220: probable fatty acyl-CoA reductase 4 [K13356; EC 1.2.1.84]
127744242: fatty acyl-CoA reductase 3-like [K13356; EC 1.2.1.84]
127744246: fatty acyl-CoA reductase 3-like [K13356; EC 1.2.1.84]
127744275: fatty acyl-CoA reductase 3-like [K13356; EC 1.2.1.84]
107469103: ABC transporter D family member 1 [K25819; EC 7.6.2.4]
107481797: LOW QUALITY PROTEIN: ABC transporter D family member 1-like [K25819; EC 7.6.2.4]
